Pyridoxal phosphate biosynthesis in Fastidiosipila sanguinis CCUG 47711

Genome GCF_002998295.1 (Clostridia); 1 of 8 orthologous groups present.

- SNZ1, Pyridoxal 5'-phosphate synthase subunit PdxS (COG0214; EC 4.3.3.6): C5Q98_RS04900 (WP_106012551.1, 289 aa)
  aldehydo-D-ribose 5-phosphate + D-glyceraldehyde 3-phosphate + L-glutamine = pyridoxal 5'-phosphate + L-glutamate + phosphate + 3 H2O + H(+)
Not found in this genome: PdxB (COG1052), dxs (COG1154), pdxA (COG1995), pdxJ (COG0854), pdxK (COG2240), pdxH (COG0259), SNZ2 (COG0311)
